Glycogen biosynthesis in Orthonyx spaldingii

Class: Glycan biosynthesis. Proteins placed by automatic annotation (unreviewed entries).

Member: glycogen(starch) synthase (EC 2.4.1.11). Genes: Gys2 (ORTSPA_R07868, A0A7K8H2H0)
  [(1->4)-alpha-D-glucosyl](n) + UDP-alpha-D-glucose = [(1->4)-alpha-D-glucosyl](n+1) + UDP + H(+) [RHEA:18549]
Member: UTP--glucose-1-phosphate uridylyltransferase (EC 2.7.7.9). Genes: Ugp2 (ORTSPA_R06996, A0A7K8G6L3)
  alpha-D-glucose 1-phosphate + UTP + H(+) = UDP-alpha-D-glucose + diphosphate [RHEA:19889]
